Organism: Knoellia locipacati. Proteins placed by automatic annotation (unreviewed entries).

Sub-pathway: 1,4-dihydroxy-2-naphthoate from chorismate
Step 2 of 7: 2-succinyl-5-enolpyruvyl-6-hydroxy-3-cyclohexene-1-carboxylic-acid synthase (EC 2.2.1.9). Genes: menD (KLO01_19440, A0A512T121)
  isochorismate + 2-oxoglutarate + H(+) = 5-enolpyruvoyl-6-hydroxy-2-succinyl-cyclohex-3-ene-1-carboxylate + CO2 [RHEA:25593]
Step 4 of 7: o-succinylbenzoate synthase (EC 4.2.1.113). Genes: menC (KLO01_19310, A0A512T142)
  (1R,6R)-6-hydroxy-2-succinyl-cyclohexa-2,4-diene-1-carboxylate = 2-succinylbenzoate + H2O [RHEA:10196]
Step 6 of 7: 1,4-dihydroxy-2-naphthoyl-CoA synthase (EC 4.1.3.36). Genes: menB (KLO01_19290, A0A512T0X4)
  2-succinylbenzoyl-CoA + H(+) = 1,4-dihydroxy-2-naphthoyl-CoA + H2O [RHEA:26562]

Pathway: 1,4-dihydroxy-2-naphthoate biosynthesis (quinol/quinone metabolism) in Knoellia locipacati.
